One subsystem of EMBL GEMs Sunxiuqinia dokdonensis DH1, a genome-scale metabolic model of Sunxiuqinia dokdonensis DH1: 3 reactions and 2 genes.
The model file names no subsystems; reactions are grouped by the subsystem or pathway that their identifiers have in BiGG, VMH, KEGG or MetaCyc, so a group may be only a fragment of its pathway.

1. Acyl-CoA dehydrogenase (butanoyl-CoA), EC 1.3.99.2
   Crotonoyl-CoA + H+ + NADH → Butanoyl-CoA + NAD+  (cytosol)
   Genes: WP_053184238.1

2. Acyl-CoA dehydrogenase (hexanoyl-CoA), EC 1.3.1.44
   H+ + Trans-Hex-2-enoyl-CoA + NADH → Hexanoyl-CoA (n-C6:0CoA) + NAD+  (cytosol)
   Genes: WP_053184238.1

3. Fatty acid  CoA ligase  tetradecanoate
   ATP + CoA + Tetradecanoate (n-C14:0) → AMP + Diphosphate + Tetradecanoyl-CoA (n-C14:0CoA)  (cytosol)
   Genes: WP_053188139.1

Genes: WP_053184238.1, WP_053188139.1

Subsystem: Fatty Acid Degradation